Amino acid metabolism > biosynthesis > shikimate family > tryptophan > phosphoribosyanthranilate isomerase
Lupinus albus, MapMan bin assignment (PLAZA 5.0)

Identifier: 4.1.5.3.3
Parent bin: Amino acid metabolism > biosynthesis > shikimate family > tryptophan

Genes assigned to this bin (1):
- Lalb_Chr08g0231681
